# Fatty acid biosynthesis - Vibrio ruber
KEGG pathway vru00061
Organism: Vibrio ruber (Prokaryotes > Bacteria > other Gammaproteobacteria > Vibrio)
Genes are placed on KEGG's reference pathway by orthology. The organism may not use every step.
Class: Metabolism > Lipid metabolism

Fatty acid biosynthesis, elongation (module M00083, complete in this genome)
(1) Acetyl-[acyl-carrier protein] + Malonyl-[acyl-carrier protein] => Acetoacetyl-[acp]. Acetyl-[acyl-carrier protein] + Malonyl-[acyl-carrier protein] <=> Acetoacetyl-[acp] + CO2 + Acyl-carrier protein (R04355, EC 2.3.1.179, 2.3.1.41). Catalysed by 3-oxoacyl-[acyl-carrier-protein] synthase I: fabB (RND59_10980); 3-oxoacyl-[acyl-carrier-protein] synthase II: fabF (RND59_11625).
(2) Acetoacetyl-[acp] <=> (3R)-3-Hydroxybutanoyl-[acyl-carrier protein]. (3R)-3-Hydroxybutanoyl-[acyl-carrier protein] + NADP+ <=> Acetoacetyl-[acp] + NADPH + H+ (R04533, EC 1.1.1.100). Catalysed by 3-oxoacyl-[acyl-carrier protein] reductase: fabG (RND59_11615).
(3) (3R)-3-Hydroxybutanoyl-[acyl-carrier protein] <=> But-2-enoyl-[acyl-carrier protein]. (3R)-3-Hydroxybutanoyl-[acyl-carrier protein] <=> But-2-enoyl-[acyl-carrier protein] + H2O (R04428, EC 4.2.1.59). Catalysed by 3-hydroxyacyl-[acyl-carrier protein] dehydratase / trans-2-decenoyl-[acyl-carrier protein] isomerase: fabA (RND59_13815); 3-hydroxyacyl-[acyl-carrier-protein] dehydratase: fabZ (RND59_10245).
(4) But-2-enoyl-[acyl-carrier protein] <=> Butyryl-[acp]. Butyryl-[acp] + NAD+ <=> But-2-enoyl-[acyl-carrier protein] + NADH + H+ (R04429, EC 1.3.1.9). Catalysed by enoyl-[acyl-carrier protein] reductase / trans-2-enoyl-CoA reductase (NAD+): RND59_14655, RND59_15980.
(5) Butyryl-[acp] + Malonyl-[acyl-carrier protein] => 3-Oxohexanoyl-[acp]. Butyryl-[acp] + Malonyl-[acyl-carrier protein] <=> 3-Oxohexanoyl-[acp] + CO2 + Acyl-carrier protein (R04952, EC 2.3.1.179, 2.3.1.41). Catalysed by 3-oxoacyl-[acyl-carrier-protein] synthase I: fabB; 3-oxoacyl-[acyl-carrier-protein] synthase II: fabF.
(6) 3-Oxohexanoyl-[acp] <=> (3R)-3-Hydroxyhexanoyl-[acyl-carrier protein]. (3R)-3-Hydroxyhexanoyl-[acyl-carrier protein] + NADP+ <=> 3-Oxohexanoyl-[acp] + NADPH + H+ (R04953, EC 1.1.1.100). Catalysed by 3-oxoacyl-[acyl-carrier protein] reductase: fabG.
(7) (3R)-3-Hydroxyhexanoyl-[acyl-carrier protein] <=> trans-Hex-2-enoyl-[acp]. (3R)-3-Hydroxyhexanoyl-[acyl-carrier protein] <=> trans-Hex-2-enoyl-[acp] + H2O (R04954, EC 4.2.1.59). Catalysed by 3-hydroxyacyl-[acyl-carrier protein] dehydratase / trans-2-decenoyl-[acyl-carrier protein] isomerase: fabA; 3-hydroxyacyl-[acyl-carrier-protein] dehydratase: fabZ.
(8) trans-Hex-2-enoyl-[acp] <=> Hexanoyl-[acp]. Hexanoyl-[acp] + NAD+ <=> trans-Hex-2-enoyl-[acp] + NADH + H+ (R04955, EC 1.3.1.9). Catalysed by enoyl-[acyl-carrier protein] reductase / trans-2-enoyl-CoA reductase (NAD+): RND59_14655, RND59_15980.
(9) Hexanoyl-[acp] + Malonyl-[acyl-carrier protein] => 3-Oxooctanoyl-[acp]. Hexanoyl-[acp] + Malonyl-[acyl-carrier protein] <=> 3-Oxooctanoyl-[acp] + CO2 + Acyl-carrier protein (R04957, EC 2.3.1.179, 2.3.1.41). Catalysed by 3-oxoacyl-[acyl-carrier-protein] synthase I: fabB; 3-oxoacyl-[acyl-carrier-protein] synthase II: fabF.
(10) 3-Oxooctanoyl-[acp] <=> (3R)-3-Hydroxyoctanoyl-[acyl-carrier protein]. (3R)-3-Hydroxyoctanoyl-[acyl-carrier protein] + NADP+ <=> 3-Oxooctanoyl-[acp] + NADPH + H+ (R04536, EC 1.1.1.100). Catalysed by 3-oxoacyl-[acyl-carrier protein] reductase: fabG.
(11) (3R)-3-Hydroxyoctanoyl-[acyl-carrier protein] <=> trans-Oct-2-enoyl-[acp]. (3R)-3-Hydroxyoctanoyl-[acyl-carrier protein] <=> trans-Oct-2-enoyl-[acp] + H2O (R04537, EC 4.2.1.59). Catalysed by 3-hydroxyacyl-[acyl-carrier protein] dehydratase / trans-2-decenoyl-[acyl-carrier protein] isomerase: fabA; 3-hydroxyacyl-[acyl-carrier-protein] dehydratase: fabZ.
(12) trans-Oct-2-enoyl-[acp] <=> Octanoyl-[acp]. Octanoyl-[acp] + NAD+ <=> trans-Oct-2-enoyl-[acp] + NADH + H+ (R04958, EC 1.3.1.9). Catalysed by enoyl-[acyl-carrier protein] reductase / trans-2-enoyl-CoA reductase (NAD+): RND59_14655, RND59_15980.
(13) Octanoyl-[acp] + Malonyl-[acyl-carrier protein] => 3-Oxodecanoyl-[acp]. Octanoyl-[acp] + Malonyl-[acyl-carrier protein] <=> 3-Oxodecanoyl-[acp] + CO2 + Acyl-carrier protein (R04960, EC 2.3.1.179, 2.3.1.41). Catalysed by 3-oxoacyl-[acyl-carrier-protein] synthase I: fabB; 3-oxoacyl-[acyl-carrier-protein] synthase II: fabF.
(14) 3-Oxodecanoyl-[acp] <=> (3R)-3-Hydroxydecanoyl-[acyl-carrier protein]. (3R)-3-Hydroxydecanoyl-[acyl-carrier protein] + NADP+ <=> 3-Oxodecanoyl-[acp] + NADPH (R04534, EC 1.1.1.100). Catalysed by 3-oxoacyl-[acyl-carrier protein] reductase: fabG.
(15) (3R)-3-Hydroxydecanoyl-[acyl-carrier protein] <=> trans-Dec-2-enoyl-[acp]. (3R)-3-Hydroxydecanoyl-[acyl-carrier protein] <=> trans-Dec-2-enoyl-[acp] + H2O (R04535, EC 4.2.1.59). Catalysed by 3-hydroxyacyl-[acyl-carrier protein] dehydratase / trans-2-decenoyl-[acyl-carrier protein] isomerase: fabA; 3-hydroxyacyl-[acyl-carrier-protein] dehydratase: fabZ.
(16) trans-Dec-2-enoyl-[acp] <=> Decanoyl-[acp]. Decanoyl-[acp] + NAD+ <=> trans-Dec-2-enoyl-[acp] + NADH + H+ (R04961, EC 1.3.1.9). Catalysed by enoyl-[acyl-carrier protein] reductase / trans-2-enoyl-CoA reductase (NAD+): RND59_14655, RND59_15980.
(17) Decanoyl-[acp] + Malonyl-[acyl-carrier protein] => 3-Oxododecanoyl-[acp]. Decanoyl-[acp] + Malonyl-[acyl-carrier protein] <=> 3-Oxododecanoyl-[acp] + CO2 + Acyl-carrier protein (R04963, EC 2.3.1.179, 2.3.1.41). Catalysed by 3-oxoacyl-[acyl-carrier-protein] synthase I: fabB; 3-oxoacyl-[acyl-carrier-protein] synthase II: fabF.
(18) 3-Oxododecanoyl-[acp] <=> (3R)-3-Hydroxydodecanoyl-[acyl-carrier protein]. (3R)-3-Hydroxydodecanoyl-[acyl-carrier protein] + NADP+ <=> 3-Oxododecanoyl-[acp] + NADPH + H+ (R04964, EC 1.1.1.100). Catalysed by 3-oxoacyl-[acyl-carrier protein] reductase: fabG.
(19) (3R)-3-Hydroxydodecanoyl-[acyl-carrier protein] <=> trans-Dodec-2-enoyl-[acp]. (3R)-3-Hydroxydodecanoyl-[acyl-carrier protein] <=> trans-Dodec-2-enoyl-[acp] + H2O (R04965, EC 4.2.1.59). Catalysed by 3-hydroxyacyl-[acyl-carrier protein] dehydratase / trans-2-decenoyl-[acyl-carrier protein] isomerase: fabA; 3-hydroxyacyl-[acyl-carrier-protein] dehydratase: fabZ.
(20) trans-Dodec-2-enoyl-[acp] <=> Dodecanoyl-[acyl-carrier protein]. Dodecanoyl-[acyl-carrier protein] + NAD+ <=> trans-Dodec-2-enoyl-[acp] + NADH + H+ (R04724, EC 1.3.1.9). Catalysed by enoyl-[acyl-carrier protein] reductase / trans-2-enoyl-CoA reductase (NAD+): RND59_14655, RND59_15980.
(21) Dodecanoyl-[acyl-carrier protein] + Malonyl-[acyl-carrier protein] => 3-Oxotetradecanoyl-[acp]. Dodecanoyl-[acyl-carrier protein] + Malonyl-[acyl-carrier protein] <=> 3-Oxotetradecanoyl-[acp] + CO2 + Acyl-carrier protein (R04726, EC 2.3.1.179, 2.3.1.41). Catalysed by 3-oxoacyl-[acyl-carrier-protein] synthase I: fabB; 3-oxoacyl-[acyl-carrier-protein] synthase II: fabF.
(22) 3-Oxotetradecanoyl-[acp] <=> (3R)-3-Hydroxytetradecanoyl-[acyl-carrier protein]. (3R)-3-Hydroxytetradecanoyl-[acyl-carrier protein] + NADP+ <=> 3-Oxotetradecanoyl-[acp] + NADPH + H+ (R04566, EC 1.1.1.100). Catalysed by 3-oxoacyl-[acyl-carrier protein] reductase: fabG.
(23) (3R)-3-Hydroxytetradecanoyl-[acyl-carrier protein] <=> trans-Tetradec-2-enoyl-[acp]. (3R)-3-Hydroxytetradecanoyl-[acyl-carrier protein] <=> trans-Tetradec-2-enoyl-[acp] + H2O (R04568, EC 4.2.1.59). Catalysed by 3-hydroxyacyl-[acyl-carrier protein] dehydratase / trans-2-decenoyl-[acyl-carrier protein] isomerase: fabA; 3-hydroxyacyl-[acyl-carrier-protein] dehydratase: fabZ.
(24) trans-Tetradec-2-enoyl-[acp] <=> Tetradecanoyl-[acp]. Tetradecanoyl-[acp] + NAD+ <=> trans-Tetradec-2-enoyl-[acp] + NADH + H+ (R04966, EC 1.3.1.9). Catalysed by enoyl-[acyl-carrier protein] reductase / trans-2-enoyl-CoA reductase (NAD+): RND59_14655, RND59_15980.
(25) Tetradecanoyl-[acp] + Malonyl-[acyl-carrier protein] => 3-Oxohexadecanoyl-[acp]. Tetradecanoyl-[acp] + Malonyl-[acyl-carrier protein] <=> 3-Oxohexadecanoyl-[acp] + CO2 + Acyl-carrier protein (R04968, EC 2.3.1.179, 2.3.1.41). Catalysed by 3-oxoacyl-[acyl-carrier-protein] synthase I: fabB; 3-oxoacyl-[acyl-carrier-protein] synthase II: fabF.
(26) 3-Oxohexadecanoyl-[acp] <=> (3R)-3-Hydroxypalmitoyl-[acyl-carrier protein]. (3R)-3-Hydroxypalmitoyl-[acyl-carrier protein] + NADP+ <=> 3-Oxohexadecanoyl-[acp] + NADPH + H+ (R04543, EC 1.1.1.100). Catalysed by 3-oxoacyl-[acyl-carrier protein] reductase: fabG.
(27) (3R)-3-Hydroxypalmitoyl-[acyl-carrier protein] <=> trans-Hexadec-2-enoyl-[acp]. (3R)-3-Hydroxypalmitoyl-[acyl-carrier protein] <=> trans-Hexadec-2-enoyl-[acp] + H2O (R04544, EC 4.2.1.59). Catalysed by 3-hydroxyacyl-[acyl-carrier protein] dehydratase / trans-2-decenoyl-[acyl-carrier protein] isomerase: fabA; 3-hydroxyacyl-[acyl-carrier-protein] dehydratase: fabZ.
(28) trans-Hexadec-2-enoyl-[acp] <=> Hexadecanoyl-[acp]. Hexadecanoyl-[acp] + NAD+ <=> trans-Hexadec-2-enoyl-[acp] + NADH + H+ (R04969, EC 1.3.1.9). Catalysed by enoyl-[acyl-carrier protein] reductase / trans-2-enoyl-CoA reductase (NAD+): RND59_14655, RND59_15980.

Fatty acid biosynthesis, initiation (module M00082, complete in this genome)
(1) Acetyl-CoA <=> Malonyl-CoA. ATP + Acetyl-CoA + HCO3- <=> ADP + Orthophosphate + Malonyl-CoA (R00742, EC 6.4.1.2). Catalysed by acetyl-CoA carboxylase, biotin carboxylase subunit: accC (RND59_07530); acetyl-CoA carboxylase carboxyl transferase subunit alpha: accA (RND59_10270); acetyl-CoA carboxylase carboxyl transferase subunit beta: accD (RND59_01195); acetyl-CoA carboxylase biotin carboxyl carrier protein: accB (RND59_07535), RND59_17495.
(2) Malonyl-CoA => Malonyl-[acyl-carrier protein]. Malonyl-CoA + Acyl-carrier protein <=> CoA + Malonyl-[acyl-carrier protein] (R01626, EC 2.3.1.39). Catalysed by [acyl-carrier-protein] S-malonyltransferase: fabD (RND59_11610).
(3) From the substrate of step 1: Acetyl-CoA => Acetyl-[acyl-carrier protein]. Reaction R01624. No gene is listed for this step.
(4) Acetyl-[acyl-carrier protein] + Malonyl-[acyl-carrier protein] => Acetoacetyl-[acp]. Reaction R04355 (fabB, fabF), as in step 1 of module M00083.
Alternative to steps 3-4: Acetyl-CoA + Malonyl-[acyl-carrier protein] => Acetoacetyl-[acp]. Acetyl-CoA + Malonyl-[acyl-carrier protein] <=> Acetoacetyl-[acp] + CoA + CO2 (R10707, EC 2.3.1.180). Catalysed by 3-oxoacyl-[acyl-carrier-protein] synthase III: RND59_11355, RND59_11365, RND59_11385, RND59_11605, RND59_12525.

Further reactions
Hexadecanoic acid => Palmitoyl-CoA. ATP + Hexadecanoic acid + CoA <=> AMP + Palmitoyl-CoA + Diphosphate (R01280, EC 6.2.1.3). Catalysed by long-chain-fatty-acid---CoA ligase: fadD (RND59_00010).
Acyl-[acyl-carrier protein] + Malonyl-[acyl-carrier protein] => 3-Oxoacyl-[acyl-carrier protein]. Acyl-[acyl-carrier protein] + Malonyl-[acyl-carrier protein] <=> 3-Oxoacyl-[acyl-carrier protein] + CO2 + Acyl-carrier protein (R02768, EC 2.3.1.179, 2.3.1.41). Catalysed by 3-oxoacyl-[acyl-carrier-protein] synthase I: fabB; 3-oxoacyl-[acyl-carrier-protein] synthase II: fabF.
3-Oxoacyl-[acyl-carrier protein] <=> (3R)-3-Hydroxyacyl-[acyl-carrier protein]. (3R)-3-Hydroxyacyl-[acyl-carrier protein] + NADP+ <=> 3-Oxoacyl-[acyl-carrier protein] + NADPH + H+ (R02767, EC 1.1.1.100). Catalysed by 3-oxoacyl-[acyl-carrier protein] reductase: fabG.
(3R)-3-Hydroxyacyl-[acyl-carrier protein] <=> trans-2,3-Dehydroacyl-[acyl-carrier protein]. (3R)-3-Hydroxyacyl-[acyl-carrier protein] <=> trans-2,3-Dehydroacyl-[acyl-carrier protein] + H2O (R10208, EC 4.2.1.59). Catalysed by 3-hydroxyacyl-[acyl-carrier protein] dehydratase / trans-2-decenoyl-[acyl-carrier protein] isomerase: fabA; 3-hydroxyacyl-[acyl-carrier-protein] dehydratase: fabZ.
trans-2,3-Dehydroacyl-[acyl-carrier protein] <=> Acyl-[acyl-carrier protein]. Acyl-[acyl-carrier protein] + NAD+ <=> trans-2,3-Dehydroacyl-[acyl-carrier protein] + NADH + H+ (R01403, EC 1.3.1.9). Catalysed by enoyl-[acyl-carrier protein] reductase / trans-2-enoyl-CoA reductase (NAD+): RND59_14655, RND59_15980.
Hexadecanoyl-[acp] + Malonyl-[acyl-carrier protein] => 3-Oxostearoyl-[acp]. Hexadecanoyl-[acp] + Malonyl-[acyl-carrier protein] <=> 3-Oxostearoyl-[acp] + Acyl-carrier protein + CO2 (R07762, EC 2.3.1.179, 2.3.1.41). Catalysed by 3-oxoacyl-[acyl-carrier-protein] synthase I: fabB; 3-oxoacyl-[acyl-carrier-protein] synthase II: fabF.
3-Oxostearoyl-[acp] <=> (3R)-3-Hydroxyoctadecanoyl-[acyl-carrier protein]. 3-Oxostearoyl-[acp] + NADPH + H+ <=> (3R)-3-Hydroxyoctadecanoyl-[acyl-carrier protein] + NADP+ (R07763, EC 1.1.1.100). Catalysed by 3-oxoacyl-[acyl-carrier protein] reductase: fabG.
(3R)-3-Hydroxyoctadecanoyl-[acyl-carrier protein] <=> (2E)-Octadecenoyl-[acp]. (3R)-3-Hydroxyoctadecanoyl-[acyl-carrier protein] <=> (2E)-Octadecenoyl-[acp] + H2O (R07764, EC 2.3.1.-, 4.2.1.-). Catalysed by 3-hydroxyacyl-[acyl-carrier-protein] dehydratase: fabZ.
trans-Dec-2-enoyl-[acp] <=> cis-Dec-3-enoyl-[acp] (R07639, EC 5.3.3.14). Catalysed by 3-hydroxyacyl-[acyl-carrier protein] dehydratase / trans-2-decenoyl-[acyl-carrier protein] isomerase: fabA.
Long-chain fatty acid => Long-chain acyl-CoA. ATP + Long-chain fatty acid + CoA <=> AMP + Diphosphate + Long-chain acyl-CoA (R00390, EC 6.2.1.3). Catalysed by long-chain-fatty-acid---CoA ligase: fadD.

Compounds on the reference map, across all species
Acetyl-CoA; Malonyl-CoA; Palmitoyl-CoA; Acyl-[acyl-carrier protein]; Acyl-carrier protein; Hexadecanoic acid; Malonate; Long-chain fatty acid; 3-Oxoacyl-[acyl-carrier protein]; trans-2,3-Dehydroacyl-[acyl-carrier protein]; (9Z)-Octadecenoic acid; Oleoyl-[acyl-carrier protein]; Malonyl-[acyl-carrier protein]; (3R)-3-Hydroxyacyl-[acyl-carrier protein]; Octadecanoic acid; Decanoic acid; Dodecanoic acid; Long-chain acyl-CoA; Acetyl-[acyl-carrier protein]; Octadecanoyl-[acyl-carrier protein]; cis-Dec-3-enoyl-[acp]; But-2-enoyl-[acyl-carrier protein]; (3R)-3-Hydroxybutanoyl-[acyl-carrier protein]; (3R)-3-Hydroxydecanoyl-[acyl-carrier protein]; (3R)-3-Hydroxyoctanoyl-[acyl-carrier protein]; (3R)-3-Hydroxypalmitoyl-[acyl-carrier protein]; (3R)-3-Hydroxytetradecanoyl-[acyl-carrier protein]; Dodecanoyl-[acyl-carrier protein]; Acetoacetyl-[acp]; Butyryl-[acp]; 3-Oxohexanoyl-[acp]; (3R)-3-Hydroxyhexanoyl-[acyl-carrier protein]; trans-Hex-2-enoyl-[acp]; Hexanoyl-[acp]; 3-Oxooctanoyl-[acp]; trans-Oct-2-enoyl-[acp]; Octanoyl-[acp]; 3-Oxodecanoyl-[acp]; trans-Dec-2-enoyl-[acp]; Decanoyl-[acp]; 3-Oxododecanoyl-[acp]; (3R)-3-Hydroxydodecanoyl-[acyl-carrier protein]; trans-Dodec-2-enoyl-[acp]; 3-Oxotetradecanoyl-[acp]; trans-Tetradec-2-enoyl-[acp]; Tetradecanoyl-[acp]; 3-Oxohexadecanoyl-[acp]; trans-Hexadec-2-enoyl-[acp]; Hexadecanoyl-[acp]; Octanoic acid; Tetradecanoic acid; (9Z)-Hexadecenoic acid; 3-Oxostearoyl-[acp]; (3R)-3-Hydroxyoctadecanoyl-[acyl-carrier protein]; (2E)-Octadecenoyl-[acp]; Hexadecenoyl-[acyl-carrier protein]; Long-chain acyl-[acyl-carrier protein]; n-7 Unsaturated acyl-[acyl-carrier protein]

Modules complete in this genome
beta-Oxidation, acyl-CoA synthesis (M00086)
Fatty acid biosynthesis, initiation (M00082)
Fatty acid biosynthesis, elongation (M00083)

Related pathways
Citrate cycle (TCA cycle); Fatty acid degradation; Mycolic acid biosynthesis; beta-Alanine metabolism; Glycerolipid metabolism; Glycerophospholipid metabolism; Pyruvate metabolism; Lipoic acid metabolism
